Coenzyme metabolism > NAD/NADP biosynthesis > NAD synthase
Carpinus fangiana, MapMan bin assignment (PLAZA 5.0)

Identifier: 7.9.4
Parent bin: Coenzyme metabolism > NAD/NADP biosynthesis

Genes assigned to this bin (2):
- Cfa011961
- Cfa024512
